A KEGG organism pathway
Organism: Bifidobacterium breve ACS-071-V-Sch8b (Prokaryotes > Bacteria > Actinomycetota > Bifidobacterium)
The steps and any description are KEGG's general ones. This genome's genes are matched to them by orthology.

[Reactions]
* 1-Acyl-sn-glycerol 3-phosphate => Phosphatidate. Phosphatidate + CoA <=> 1-Acyl-sn-glycerol 3-phosphate + Acyl-CoA (R02241, EC 2.3.1.51). Catalysed by 1-acyl-sn-glycerol-3-phosphate acyltransferase: HMPREF9228_0700.
* sn-Glycerol 3-phosphate => Glycerol. sn-Glycerol 3-phosphate + H2O <=> Glycerol + Orthophosphate (R00841, EC 3.1.3.21). Catalysed by glycerol-1-phosphatase: HMPREF9228_1159.
* Digalactosyl-diacylglycerol => 1,2-Diacyl-3-beta-D-galactosyl-sn-glycerol. Digalactosyl-diacylglycerol + H2O <=> 1,2-Diacyl-3-beta-D-galactosyl-sn-glycerol + D-Galactose (R04470, EC 3.2.1.22). Catalysed by alpha-galactosidase: HMPREF9228_0308, HMPREF9228_1959.
* 1,2-Diacyl-sn-glycerol => 1,2-Diacyl-3-alpha-D-glucosyl-sn-glycerol. UDP-glucose + 1,2-Diacyl-sn-glycerol <=> UDP + 1,2-Diacyl-3-alpha-D-glucosyl-sn-glycerol (R10850, EC 2.4.1.337). Catalysed by 1,2-diacylglycerol 3-alpha-glucosyltransferase: HMPREF9228_1288.
* D-Glyceraldehyde <=> D-Glycerate. D-Glyceraldehyde + NAD+ + H2O <=> D-Glycerate + NADH + H+ (R01752, EC 1.2.1.3). Catalysed by aldehyde dehydrogenase (NAD+): HMPREF9228_1307.
* D-Glycerate => 2-Phospho-D-glycerate. D-Glycerate + ATP <=> 2-Phospho-D-glycerate + ADP (R08572, EC 2.7.1.165). Catalysed by glycerate 2-kinase: HMPREF9228_0647.

This pathway is Glycerolipid metabolism - Bifidobacterium breve ACS-071-V-Sch8b.
KEGG pathway bbv00561
Class: Metabolism > Lipid metabolism
